MapMan bin: Coenzyme metabolism > tetrapyrrol biosynthesis > uroporphyrinogen III formation > uroporphyrinogen III synthase
Species: Coffea canephora
Database: MapMan bin assignment (PLAZA 5.0)
Identifier: 7.12.2.3
Parent bin: Coenzyme metabolism > tetrapyrrol biosynthesis > uroporphyrinogen III formation

Genes assigned to this bin (1):
- Cc10_g03990
